One subsystem of phaeogem Hapterophycus canaliculatus MALE, a genome-scale metabolic model of Hapterophycus canaliculatus: 7 reactions and 2 genes.

1. L-Tyrosine,L-dopa:oxygen oxidoreductase
   L-tyrosine + dioxygen => dopaquinone + H2O  (cytosol)
   Genes: (H_canaliculatus_M_contigs614_1_1) or (H_canaliculatus_M_contigs10052_1_1)

2. R08848
   dopaquinone + L-cysteine => 5-S-cysteinyldopa  (cytosol)

3. RXN-18895
   5-S-cysteinyldopa + dopaquinone => 5-S-cysteinyldopaquinone + L-dopa  (cytosol)

4. RXN-18896
   5-S-cysteinyldopaquinone => 7-[(2S)-2-amino-2-carboxylatoethyl]-5-hydroxy-2H-1,4-benzothiazine-3-carboxylate + H2O + H+  (cytosol)

5. RXN-18894
   2-S-cysteinyldopa + dopaquinone => 2-S-cysteinyldopaquinone + L-dopa  (cytosol)

6. RXN-18897
   2-S-cysteinyldopaquinone => 8-[(2S)-2-amino-2-carboxylatoethyl]-5-hydroxy-2H-1,4-benzothiazine-3-carboxylate + H2O + H+  (cytosol)

7. RXN-18899
   dopaquinone + L-cysteine => 2-S-cysteinyldopa  (cytosol)

Subsystem: pheomelanin biosynthesis